C4 acid pathway in Cucurbita moschata

Class: Photosynthesis. Proteins placed by automatic annotation (unreviewed entries).

Member: alanine--glyoxylate transaminase (EC 2.6.1.44); glycine transaminase (EC 2.6.1.4). Genes: LOC111449625 (A0A6J1G0T8), LOC111458746 (A0A6J1GYS3), LOC111458747 (A0A6J1GYV7), LOC111462665 (A0A6J1HG14)
  glyoxylate + L-alanine = glycine + pyruvate [RHEA:24248]
  glycine + 2-oxoglutarate = glyoxylate + L-glutamate [RHEA:14089]
Other members. Genes: LOC111456238 (A0A6J1GP57), LOC111457715 (A0A6J1GUZ6), LOC111464176 (A0A6J1HLX5)
